UDP-alpha-D-xylose biosynthesis in Oryzomonas japonica

Class: Nucleotide-sugar biosynthesis. Proteins placed by automatic annotation (unreviewed entries).

Other members. Genes: F6V25_08070 (A0A7J4ZRT6)
